A KEGG organism pathway
Organism: Girardinichthys multiradiatus (darkedged splitfin) (Eukaryotes > Animals > Fishes > other Teleostei)
Derived from the reference map by orthology, which does not show that the pathway is active here.

Reaction sequence 1
1) Dolichyl phosphate D-mannose + [Protein]-L-serine => (Man)1 (Ser/Thr)1. Dolichyl phosphate D-mannose + [Protein]-L-serine <=> Dolichyl phosphate + G13027 (R07620, EC 2.4.1.109). Catalysed by dolichyl-phosphate-mannose-protein mannosyltransferase: pomt2 (124855410), pomt1 (124878209).
2) (Man)1 (Ser/Thr)1 => (GlcNAc)1 (Man)1 (Ser/Thr)1. UDP-N-acetyl-D-glucosamine + G13027 <=> UDP + G13087 (R11407, EC 2.4.1.312). Catalysed by protein O-mannose beta-1,4-N-acetylglucosaminyltransferase: pomgnt2 (124866022).
3) (GlcNAc)1 (Man)1 (Ser/Thr)1 => O-mannose core M3. G13087 + UDP-N-acetyl-D-galactosamine <=> O-mannose core M3 + UDP (R12292, EC 2.4.1.313). Catalysed by beta-1,3-N-acetylgalactosaminyltransferase 2: b3galnt2 (124859564).
4) O-mannose core M3 => Phospho-core M3. O-mannose core M3 + ATP <=> Phospho-core M3 + ADP (R12293, EC 2.7.1.183). Catalysed by glycoprotein-mannosyl O6-kinase: pomk (124872308).
5) New starting compound: CTP + D-Ribitol 5-phosphate => CDP-ribitol. CTP + D-Ribitol 5-phosphate <=> Diphosphate + CDP-ribitol (R02921, EC 2.7.7.40). Catalysed by D-ribitol-5-phosphate cytidylyltransferase: crppa (124866284).
6) CDP-ribitol + Phospho-core M3 => (GalNAc)1 (GlcNAc)1 (Man)1 (Rib-ol)1 (P)2 (Ser/Thr)1. Phospho-core M3 + CDP-ribitol <=> G13093 + CMP (R12294, EC 2.7.8.-). Catalysed by fukutin: fktn (124872593).
7) (GalNAc)1 (GlcNAc)1 (Man)1 (Rib-ol)1 (P)2 (Ser/Thr)1 => (GalNAc)1 (GlcNAc)1 (Man)1 (Rib-ol)2 (P)3 (Ser/Thr)1. G13093 + CDP-ribitol <=> G13094 + CMP (R12295, EC 2.7.8.-). Catalysed by fukutin-related protein: fkrp (124883944).
8) (GalNAc)1 (GlcNAc)1 (Man)1 (Rib-ol)2 (P)3 (Ser/Thr)1 => (GalNAc)1 (GlcNAc)1 (Man)1 (Rib-ol)2 (Xyl)1 (P)3 (Ser/Thr)1. UDP-D-xylose + G13094 <=> UDP + G13095 (R12244, EC 2.4.2.61). Catalysed by alpha-dystroglycan beta1,4-xylosyltransferase: rxylt1 (124855859).
9) (GalNAc)1 (GlcNAc)1 (Man)1 (Rib-ol)2 (Xyl)1 (P)3 (Ser/Thr)1 => (GalNAc)1 (GlcA)1 (GlcNAc)1 (Man)1 (Rib-ol)2 (Xyl)1 (P)3 (Ser/Thr)1. G13095 + UDP-D-glucuronate <=> G13096 + UDP (R12296, EC 2.4.1.-). Catalysed by beta-1,4-glucuronyltransferase 1: b4gat1 (124880714).
10) (GalNAc)1 (GlcA)1 (GlcNAc)1 (Man)1 (Rib-ol)2 (Xyl)1 (P)3 (Ser/Thr)1 => (GalNAc)1 (GlcA)1 (GlcNAc)1 (Man)1 (Rib-ol)2 (Xyl)2 (P)3 (Ser/Thr)1. G13096 + UDP-D-xylose <=> G13097 + UDP (R12297, EC 2.4.2.-). Catalysed by glycosyltransferase-like protein LARGE: large2 (124866939), large1 (124883011).
11) (GalNAc)1 (GlcA)1 (GlcNAc)1 (Man)1 (Rib-ol)2 (Xyl)2 (P)3 (Ser/Thr)1 => (GalNAc)1 (GlcA)2 (GlcNAc)1 (Man)1 (Rib-ol)2 (Xyl)2 (P)3 (Ser/Thr)1. G13097 + UDP-D-glucuronate <=> G13098 + UDP (R12298, EC 2.4.1.-). Catalysed by glycosyltransferase-like protein LARGE: large2, large1.

Further reactions
  (Man)1 (Ser/Thr)1 => (GlcNAc)1 (Man)1 (Ser/Thr)1. UDP-N-acetyl-D-glucosamine + G13027 <=> UDP + G13026 (R07619, EC 2.4.1.-). Catalysed by beta-1,2-N-acetylglucosaminyltransferase: pomgnt1 (124873794).
  (GlcNAc)1 (Man)1 (Ser/Thr)1 => (GlcNAc)2 (Man)1 (Ser/Thr)1. UDP-N-acetyl-D-glucosamine + G13026 <=> UDP + G13028 (R07621, EC 2.4.1.-). Catalysed by mannosyl alpha-1,6-glycoprotein beta-1,6-N-acetyl-glucosaminyltransferase, isozyme B: 124862546, 124864984.

Other genes on the map
  b3gat1b (124876878): galactosylgalactosylxylosylprotein 3-beta-glucuronosyltransferase 1 [K00735; EC 2.4.1.135]
  b3gat1a (124883500): galactosylgalactosylxylosylprotein 3-beta-glucuronosyltransferase 1 isoform X1 [K00735; EC 2.4.1.135]
  st3gal3b (124870439): ST3 beta-galactoside alpha-2,3-sialyltransferase 3b isoform X1 [K00781; EC 2.4.3.6]
  124855798: 4-galactosyl-N-acetylglucosaminide 3-alpha-L-fucosyltransferase 9-like [K03663; EC 2.4.1.152]
  124855799: 4-galactosyl-N-acetylglucosaminide 3-alpha-L-fucosyltransferase 9-like [K03663; EC 2.4.1.152]
  124855957: 4-galactosyl-N-acetylglucosaminide 3-alpha-L-fucosyltransferase 9-like [K03663; EC 2.4.1.152]
  124856049: 4-galactosyl-N-acetylglucosaminide 3-alpha-L-fucosyltransferase 9-like [K03663; EC 2.4.1.152]
  124883557: galactoside alpha-1,3-fucosyltransferase 4 [K07632; EC 2.4.1.-]
  124857899: beta-1,4-galactosyltransferase 1-like [K07966; EC 2.4.1.22, 2.4.1.90, 2.4.1.38, 2.4.1.-]
  124857910: beta-1,4-galactosyltransferase 1-like [K07966; EC 2.4.1.22, 2.4.1.90, 2.4.1.38, 2.4.1.-]
  124858162: beta-1,4-galactosyltransferase 2-like [K07966; EC 2.4.1.22, 2.4.1.90, 2.4.1.38, 2.4.1.-]
  124858164: beta-1,4-galactosyltransferase 1-like [K07966; EC 2.4.1.22, 2.4.1.90, 2.4.1.38, 2.4.1.-]
  124858166: beta-1,4-galactosyltransferase 1-like [K07966; EC 2.4.1.22, 2.4.1.90, 2.4.1.38, 2.4.1.-]
  124858167: beta-1,4-galactosyltransferase 1-like [K07966; EC 2.4.1.22, 2.4.1.90, 2.4.1.38, 2.4.1.-]
  124858187: beta-1,4-galactosyltransferase 1-like [K07966; EC 2.4.1.22, 2.4.1.90, 2.4.1.38, 2.4.1.-]
  b4galt1l (124860126): beta-1,4-galactosyltransferase 1 [K07966; EC 2.4.1.22, 2.4.1.90, 2.4.1.38, 2.4.1.-]
  124861147: beta-1,4-galactosyltransferase 1-like [K07966; EC 2.4.1.22, 2.4.1.90, 2.4.1.38, 2.4.1.-]
  b4galt2 (124869258): beta-1,4-galactosyltransferase 2 isoform X1 [K07967; EC 2.4.1.22, 2.4.1.90, 2.4.1.38, 2.4.1.-]
  si:dkey-199f5.8 (124865963): beta-1,4-galactosyltransferase 3 [K07968; EC 2.4.1.90, 2.4.1.38, 2.4.1.-]
  b4galt3 (124871645): beta-1,4-galactosyltransferase 3 isoform X1 [K07968; EC 2.4.1.90, 2.4.1.38, 2.4.1.-]
  chst10 (124861249): carbohydrate 3-sulfotransferase 10 [K09674; EC 2.8.2.-]
  b3gat2 (124859057): galactosylgalactosylxylosylprotein 3-beta-glucuronosyltransferase 2 [K10157; EC 2.4.1.135]

This pathway is Mannose type O-glycan biosynthesis - Girardinichthys multiradiatus (darkedged splitfin).
KEGG pathway gmu00515
Class: Metabolism > Glycan biosynthesis and metabolism

Biosynthesis of mammalian O-mannosyl glycans is initiated by the transfer of mannose from mannose-P-Dol to serine or threonine residue, followed by extensions with N-acetylglucosamine (GlcNAc) and galactose (Gal) to generate core M1, M2 and M3 glycans. Core M1 and M2 glycans can then be further attached by fucose residues, sialic acid terminals and sulfatded glucuroinc acid terminals. Core M3 glycan is involved in the synthesis of alpha-dystroglycan, a heavily glycosylated protein found in muscle and brain tissues. Core M3 glycan contains a tandem repeat of ribitol 5-phosphate (Rbo5P) and -alpha3-GlcA-beta3-Xyl- repeating structures. Defects of genes encoding core glycans and modified core M3 glycans are associated with various congenital diseases, such as muscular dystrophies caused by reduced O-mannosylation of alpha-dystroglycan in skeletal muscles.

Modules complete in this genome
  O-glycan biosynthesis, mannose type (core M3) (M00872)
